beta-Alanine metabolism - Luteitalea sp. TBR-22
KEGG pathway lub00410
Organism: Luteitalea sp. TBR-22 (Prokaryotes > Bacteria > Acidobacteriota > Luteitalea)
Derived from the reference map by orthology, which does not show that the pathway is active here.
Class: Metabolism > Metabolism of other amino acids

[Reactions]
Propanoyl-CoA <=> Propenoyl-CoA. Electron-transferring flavoprotein + Propanoyl-CoA <=> Reduced electron-transferring flavoprotein + Propenoyl-CoA (R04432, EC 1.3.8.1). Catalysed by butyryl-CoA dehydrogenase: TBR22_A34160.
beta-Alanine <=> 3-Oxopropanoate. beta-Alanine + 2-Oxoglutarate <=> 3-Oxopropanoate + L-Glutamate (R00908, EC 2.6.1.19). Catalysed by 4-aminobutyrate aminotransferase: argD_2 (TBR22_A32910).
3-Ureidopropionate <=> beta-Alanine. 3-Ureidopropionate + H2O <=> beta-Alanine + CO2 + Ammonia (R00905, EC 3.5.1.6). Catalysed by beta-ureidopropionase / N-carbamoyl-L-amino-acid hydrolase: TBR22_A43420.
1,3-Diaminopropane => 3-Aminopropanal. 1,3-Diaminopropane + Oxygen + H2O <=> 3-Aminopropanal + Ammonia + Hydrogen peroxide (R03139, EC 1.4.3.21). Catalysed by primary-amine oxidase: tynA (TBR22_A51260).
